Sterol Biosynthesis in Lactobacillus concavus DSM 17758
Subsystem of EMBL GEMs Lactobacillus concavus DSM 17758, a genome-scale metabolic model of Lactobacillus concavus DSM 17758. It holds 6 reactions and 3 genes.
The model file names no subsystems; reactions are grouped by the subsystem or pathway that their identifiers have in BiGG, VMH, KEGG or MetaCyc, so a group may be only a fragment of its pathway.

1. Mevalonate kinase  atp, EC 2.7.1.36
   ATP + R Mevalonate → ADP + H+ + R 5 Phosphomevalonate  (cytosol)
   Genes: WP_057824029.1

2. Phosphomevalonate kinase, EC 2.7.4.2
   ATP + R 5 Phosphomevalonate → ADP + R 5 Diphosphomevalonate  (cytosol)
   Genes: WP_057824033.1

3. Diphosphomevalonate decarboxylase, EC 4.1.1.33
   ATP + R 5 Diphosphomevalonate → ADP + CO2 + Isopentenyl diphosphate + Phosphate  (cytosol)
   Genes: WP_057824030.1

4. Mevalonate kinase  ctp, EC 2.7.1.36
   CTP + R Mevalonate → CDP + H+ + R 5 Phosphomevalonate  (cytosol)
   Genes: WP_057824029.1

5. Mevalonate kinase  gtp, EC 2.7.1.36
   GTP + R Mevalonate → GDP + H+ + R 5 Phosphomevalonate  (cytosol)
   Genes: WP_057824029.1

6. Mevalonate kinase  utp, EC 2.7.1.36
   UTP + R Mevalonate → H+ + UDP + R 5 Phosphomevalonate  (cytosol)
   Genes: WP_057824029.1